Organism: Asparagus officinalis
Source: MapMan bin assignment (PLAZA 5.0)

Cytoplasm-localized complex (3):
evm.TU.AsparagusV1_01.2290.V1.1, evm.TU.AsparagusV1_01.246.V1.1, evm.TU.AsparagusV1_08.536.V1.1

Recruitment factor (2):
evm.TU.AsparagusV1_01.3129.V1.1, evm.TU.AsparagusV1_06.1070.V1.1

Plasma membrane-localized (1):
evm.TU.AsparagusV1_10.59.V1.1

MapMan bin: Phytohormone action > abscisic acid > perception and signalling > receptor activities
Identifier: 11.1.2.1
Parent bin: Phytohormone action > abscisic acid > perception and signalling
Child terms with annotated genes: Phytohormone action > abscisic acid > perception and signalling > receptor activities > cytoplasm-localized receptor complex (3); Phytohormone action > abscisic acid > perception and signalling > receptor activities > recruitment factor (CAR) (2); Phytohormone action > abscisic acid > perception and signalling > receptor activities > plasma membrane-localized receptor (GTG) (1)
